Organism: Agathobacter rectalis ATCC 33656. Proteins placed by automatic annotation (unreviewed entries).

Other members. Genes: lspA (EUBREC_1732, C4ZA35)

Pathway: lipoprotein biosynthesis (signal peptide cleavage) (protein modification) in Agathobacter rectalis ATCC 33656.
